Pathway: Glycolysis / Gluconeogenesis - Vagococcus lutrae
KEGG pathway vlu00010
Organism: Vagococcus lutrae (Prokaryotes > Bacteria > Bacilli > Vagococcus)
The steps and any description are KEGG's general ones. This genome's genes are matched to them by orthology.
Class: Metabolism > Carbohydrate metabolism

Glycolysis is the process of converting glucose into pyruvate and generating small amounts of ATP (energy) and NADH (reducing power). It is a central pathway that produces important precursor metabolites: six-carbon compounds of glucose-6P and fructose-6P and three-carbon compounds of glycerone-P, glyceraldehyde-3P, glycerate-3P, phosphoenolpyruvate, and pyruvate. Acetyl-CoA, another important precursor metabolite, is produced by oxidative decarboxylation of pyruvate. When the enzyme genes of this pathway are examined in completely sequenced genomes, the reaction steps of three-carbon compounds from glycerone-P to pyruvate form a conserved core module, which is found in almost all organisms and which sometimes contains operon structures in bacterial genomes. Gluconeogenesis is a synthesis pathway of glucose from noncarbohydrate precursors. It is essentially a reversal of glycolysis with minor variations of alternative paths.

Glycolysis (Embden-Meyerhof pathway), glucose => pyruvate (module M00001, complete in this genome)
(1) alpha-D-Glucose => alpha-D-Glucose 6-phosphate. ATP + alpha-D-Glucose <=> ADP + alpha-D-Glucose 6-phosphate (R01786, EC 2.7.1.2). Catalysed by glucokinase: M2919_08670.
(2) alpha-D-Glucose 6-phosphate <=> D-Fructose 6-phosphate (R13199, EC 5.3.1.9). Catalysed by glucose-6-phosphate isomerase: M2919_09265.
(3) D-Fructose 6-phosphate => D-Fructose 1,6-bisphosphate. ATP + D-Fructose 6-phosphate <=> ADP + D-Fructose 1,6-bisphosphate (R00756, EC 2.7.1.11). Catalysed by 6-phosphofructokinase 1: pfkA (M2919_00900).
(4) D-Fructose 1,6-bisphosphate <=> Glycerone phosphate + D-Glyceraldehyde 3-phosphate (R01068, EC 4.1.2.13). Catalysed by fructose-bisphosphate aldolase, class II: M2919_05465.
(5) Glycerone phosphate <=> D-Glyceraldehyde 3-phosphate. D-Glyceraldehyde 3-phosphate <=> Glycerone phosphate (R01015, EC 5.3.1.1). Catalysed by triosephosphate isomerase (TIM): tpiA (M2919_02125).
(6) D-Glyceraldehyde 3-phosphate <=> 3-Phospho-D-glyceroyl phosphate. D-Glyceraldehyde 3-phosphate + Orthophosphate + NAD+ <=> 3-Phospho-D-glyceroyl phosphate + NADH + H+ (R01061, EC 1.2.1.12). Catalysed by glyceraldehyde 3-phosphate dehydrogenase (phosphorylating): gap (M2919_02135).
(7) 3-Phospho-D-glyceroyl phosphate <=> 3-Phospho-D-glycerate. ATP + 3-Phospho-D-glycerate <=> ADP + 3-Phospho-D-glyceroyl phosphate (R01512, EC 2.7.2.3). Catalysed by phosphoglycerate kinase: M2919_02130.
(8) 3-Phospho-D-glycerate <=> 2-Phospho-D-glycerate. 2-Phospho-D-glycerate <=> 3-Phospho-D-glycerate (R01518, EC 5.4.2.11, 5.4.2.12). Catalysed by 2,3-bisphosphoglycerate-dependent phosphoglycerate mutase: gpmA (M2919_02720); 2,3-bisphosphoglycerate-independent phosphoglycerate mutase: gpmI (M2919_02120).
(9) 2-Phospho-D-glycerate <=> Phosphoenolpyruvate. 2-Phospho-D-glycerate <=> Phosphoenolpyruvate + H2O (R00658, EC 4.2.1.11). Catalysed by enolase 1/2/3: eno (M2919_02115).
(10) Phosphoenolpyruvate => Pyruvate. ATP + Pyruvate <=> ADP + Phosphoenolpyruvate (R00200, EC 2.7.1.40). Catalysed by pyruvate kinase: pyk (M2919_00905).

Pyruvate oxidation, pyruvate => acetyl-CoA (module M00307, complete in this genome)
(1) Pyruvate + Thiamin diphosphate => 2-(alpha-Hydroxyethyl)thiamine diphosphate. Pyruvate + Thiamin diphosphate <=> 2-(alpha-Hydroxyethyl)thiamine diphosphate + CO2 (R00014, EC 1.2.4.1). Catalysed by pyruvate dehydrogenase E1 component subunit alpha: pdhA (M2919_00510), pdhA (M2919_02980); pyruvate dehydrogenase E1 component subunit beta: M2919_00515, M2919_02975.
(2) 2-(alpha-Hydroxyethyl)thiamine diphosphate + Enzyme N6-(lipoyl)lysine <=> [Dihydrolipoyllysine-residue acetyltransferase] S-acetyldihydrolipoyllysine + Thiamin diphosphate (R03270, EC 1.2.4.1). Catalysed by pyruvate dehydrogenase E1 component subunit alpha: pdhA; pyruvate dehydrogenase E1 component subunit beta: M2919_00515, M2919_02975.
(3) [Dihydrolipoyllysine-residue acetyltransferase] S-acetyldihydrolipoyllysine <=> Acetyl-CoA + Enzyme N6-(dihydrolipoyl)lysine. Acetyl-CoA + Enzyme N6-(dihydrolipoyl)lysine <=> CoA + [Dihydrolipoyllysine-residue acetyltransferase] S-acetyldihydrolipoyllysine (R02569, EC 2.3.1.12). Catalysed by pyruvate dehydrogenase E2 component (dihydrolipoyllysine-residue acetyltransferase): M2919_00520, M2919_02970, M2919_04630.
  Alternative to steps 1-3: Pyruvate => Acetyl-CoA. Pyruvate + CoA + NAD+ <=> Acetyl-CoA + CO2 + NADH + H+ (R00209, EC 1.2.1.104). Catalysed by pyruvate dehydrogenase E1 component subunit alpha: pdhA; pyruvate dehydrogenase E1 component subunit beta: M2919_00515, M2919_02975; dihydrolipoyl dehydrogenase: lpdA (M2919_00525), lpdA (M2919_02365), lpdA (M2919_04645); pyruvate dehydrogenase E2 component (dihydrolipoyllysine-residue acetyltransferase): M2919_00520, M2919_02970, M2919_04630.
(4) Enzyme N6-(dihydrolipoyl)lysine <=> Enzyme N6-(lipoyl)lysine. Enzyme N6-(dihydrolipoyl)lysine + NAD+ <=> Enzyme N6-(lipoyl)lysine + NADH + H+ (R07618, EC 1.8.1.4). Catalysed by dihydrolipoyl dehydrogenase: lpdA.

Further reactions
  D-Fructose 1,6-bisphosphate => D-Fructose 6-phosphate. D-Fructose 1,6-bisphosphate + H2O <=> D-Fructose 6-phosphate + Orthophosphate (R00762, EC 3.1.3.11). Catalysed by fructose-1,6-bisphosphatase III: M2919_04125.
  alpha-D-Glucose <=> beta-D-Glucose (R01602, EC 5.1.3.3). Catalysed by aldose 1-epimerase: M2919_04130.
  beta-D-Glucose => beta-D-Glucose 6-phosphate. ATP + beta-D-Glucose <=> ADP + beta-D-Glucose 6-phosphate (R01600, EC 2.7.1.2). Catalysed by glucokinase: M2919_08670.
  alpha-D-Glucose 6-phosphate <=> beta-D-Glucose 6-phosphate (R02739, EC 5.3.1.9). Catalysed by glucose-6-phosphate isomerase: M2919_09265.
  alpha-D-Glucose 6-phosphate <=> beta-D-Fructose 6-phosphate (R02740, EC 5.3.1.9). Catalysed by glucose-6-phosphate isomerase: M2919_09265.
  Pyruvate <=> Phosphoenolpyruvate. ATP + Pyruvate + Orthophosphate <=> AMP + Phosphoenolpyruvate + Diphosphate (R00206, EC 2.7.9.1). Catalysed by pyruvate, orthophosphate dikinase: ppdK (M2919_05075).
  (S)-Lactate <=> Pyruvate. (S)-Lactate + NAD+ <=> Pyruvate + NADH + H+ (R00703, EC 1.1.1.27). Catalysed by L-lactate dehydrogenase: M2919_02030.
  Ethanol <=> Acetaldehyde. Ethanol + NAD+ <=> Acetaldehyde + NADH + H+ (R00754, EC 1.1.1.1). Catalysed by acetaldehyde dehydrogenase / alcohol dehydrogenase: adhE (M2919_04865).
  D-Glucose 1-phosphate <=> alpha-D-Glucose 6-phosphate (R00959, EC 5.4.2.2). Catalysed by phosphoglucomutase: M2919_09120.
  D-Glucose => alpha-D-Glucose 6-phosphate. Protein N(pi)-phospho-L-histidine + D-Glucose <=> Protein histidine + alpha-D-Glucose 6-phosphate (R02738, EC 2.7.1.199). Catalysed by sugar PTS system EIIA component: M2919_06240; maltose/glucose PTS system EIICB component: M2919_01040, M2919_08585.
  Salicin => Salicin 6-phosphate. Protein N(pi)-phospho-L-histidine + Salicin <=> Protein histidine + Salicin 6-phosphate (R04394, EC 2.7.1.-). Catalysed by sugar PTS system EIIA component: M2919_06240.
  Salicin 6-phosphate => beta-D-Glucose 6-phosphate. Salicin 6-phosphate + H2O <=> Salicyl alcohol + beta-D-Glucose 6-phosphate (R05134, EC 3.2.1.86). Catalysed by 6-phospho-beta-glucosidase: M2919_02600; 6-phospho-beta-glucosidase: M2919_00880, M2919_03225, M2919_04680, M2919_05990, M2919_07130.
  Arbutin => Arbutin 6-phosphate. Protein N(pi)-phospho-L-histidine + Arbutin <=> Protein histidine + Arbutin 6-phosphate (R05132, EC 2.7.1.-). Catalysed by sugar PTS system EIIA component: M2919_06240.
  Arbutin 6-phosphate => beta-D-Glucose 6-phosphate. Arbutin 6-phosphate + H2O <=> Hydroquinone + beta-D-Glucose 6-phosphate (R05133, EC 3.2.1.86). Catalysed by 6-phospho-beta-glucosidase: M2919_02600; 6-phospho-beta-glucosidase: M2919_00880, M2919_03225, M2919_04680, M2919_05990, M2919_07130.

Compounds on the reference map, across all species
Pyruvate; Acetyl-CoA; D-Glucose; Acetate; Oxaloacetate; Thiamin diphosphate; Phosphoenolpyruvate; Acetaldehyde; D-Fructose 6-phosphate; D-Glucose 1-phosphate; Glycerone phosphate; D-Glyceraldehyde 3-phosphate; (S)-Lactate; 3-Phospho-D-glycerate; beta-D-Glucose; 3-Phospho-D-glyceroyl phosphate; alpha-D-Glucose; D-Fructose 1,6-bisphosphate; Ethanol; 2-Phospho-D-glycerate; alpha-D-Glucose 6-phosphate; 2,3-Bisphospho-D-glycerate; beta-D-Glucose 6-phosphate; Salicin; 2-(alpha-Hydroxyethyl)thiamine diphosphate; Arbutin; Arbutin 6-phosphate; Salicin 6-phosphate; Enzyme N6-(lipoyl)lysine; Enzyme N6-(dihydrolipoyl)lysine; [Dihydrolipoyllysine-residue acetyltransferase] S-acetyldihydrolipoyllysine

Modules complete in this genome
  Glycolysis, core module involving three-carbon compounds (M00002)
  Glycolysis (Embden-Meyerhof pathway), glucose => pyruvate (M00001)
  Pyruvate oxidation, pyruvate => acetyl-CoA (M00307)

Related pathways
  Citrate cycle (TCA cycle); Pentose phosphate pathway; Starch and sucrose metabolism; Pyruvate metabolism; Propanoate metabolism; Carbon fixation by Calvin cycle
